Pyridoxal phosphate biosynthesis in Thermodesulfovibrio yellowstonii DSM 11347

Genome GCF_000020985.1 (Other_Bacteria); 2 of 8 orthologous groups present.

- pdxA, 4-hydroxy-L-threonine phosphate dehydrogenase PdxA (COG1995; EC 1.1.1.262): THEYE_RS05685 (WP_012545509.1, 316 aa)
  4-(phosphooxy)-L-threonine + NAD(+) = 3-amino-2-oxopropyl phosphate + CO2 + NADH
- pdxJ, Pyridoxine 5'-phosphate synthase PdxJ (COG0854; EC 2.6.99.2): THEYE_RS08255 (WP_012546437.1, 242 aa)
  3-amino-2-oxopropyl phosphate + 1-deoxy-D-xylulose 5-phosphate = pyridoxine 5'-phosphate + phosphate + 2 H2O + H(+)
Not found in this genome: PdxB (COG1052), dxs (COG1154), pdxK (COG2240), pdxH (COG0259), SNZ1 (COG0214), SNZ2 (COG0311)
